Yersinia pestis CO92: enzymatic reactions outside pathways, EC 3.2

Source: YPES214092Cyc

Reactions:
- stachyose + H2O => raffinose + α-D-galactose (EC 3.2.1.22; RXN-11501)
   enzyme: alpha-galactosidase, encoded by rafA (YPO1581)
- H2O + scopolin => β-D-glucose + scopoletin (EC 3.2.1.21; RXN-14179)
   enzyme: glycosyl hydrolase, encoded by YPO0616
   enzyme: beta-glucosidase, encoded by bglB (YPO2803)
- starch + n H2O => a large-branched glucan (EC 3.2.1.1; RXN-1823)
   enzyme: periplasmic alpha-amylase, encoded by malS (YPO4080)
- a peptidoglycan + H2O => a N-acetylmuramoyl-pentapeptide-diphosphoundecaprenol + N-acetyl-D-glucosamine (EC 3.2.1.17; 3.2.1.17-RXN)
   enzyme: phage lysozyme, encoded by YPO2098
- a 1,4-α-D-glucan + H2O => a 1,4-α-D-glucan + α-D-glucose (EC 3.2.1.20; MALTODEXGLUCOSID-RXN)
   enzyme: maltodextrin glucosidase, encoded by malZ (YPO3200)
- linustatin + H2O => linamarin + β-D-glucose (EC 3.2.1.21; RXN-13602)
   enzyme: glycosyl hydrolase, encoded by YPO0616
   enzyme: beta-glucosidase, encoded by bglB (YPO2803)
- maltohexaose + H2O => maltopentaose + α-D-glucose (EC 3.2.1.20; RXN-14282)
   enzyme: maltodextrin glucosidase, encoded by malZ (YPO3200)
- maltoheptaose + H2O => maltohexaose + α-D-glucose (EC 3.2.1.20; RXN-14283)
   enzyme: maltodextrin glucosidase, encoded by malZ (YPO3200)
- XLLG xyloglucan oligosaccharide + 2 H2O => XXXG xyloglucan oligosaccharide + 2 β-D-galactose (EC 3.2.1.23; RXN-12400)
   enzyme: beta-D-galactosidase, encoded by lacZ (YPO1654)
   enzyme: beta-galactosidase, encoded by bgaB (YPO0852)
- salicin 6-phosphate + H2O => β-D-glucose 6-phosphate + salicyl alcohol (EC 3.2.1.86; RXN0-5297)
   enzyme: 6-phospho-beta-glucosidase, encoded by bglA (YPO1254)
- an alkylated adenine in DNA + H2O => an apurinic site within DNA + 3-methyladenine (EC 3.2.2.20; RXN0-5189)
   enzyme: DNA-3-methyladenine glycosylase, encoded by tag (YPO4074)
- 4-methylumbelliferyl glucoside + H2O => 4-methylumbelliferone + β-D-glucose (EC 3.2.1.21; RXN-10769)
   enzyme: glycosyl hydrolase, encoded by YPO0616
   enzyme: beta-glucosidase, encoded by bglB (YPO2803)
- XLXG xyloglucan oligosaccharide + H2O => XXXG xyloglucan oligosaccharide + β-D-galactose (EC 3.2.1.23; RXN-12399)
   enzyme: beta-D-galactosidase, encoded by lacZ (YPO1654)
   enzyme: beta-galactosidase, encoded by bgaB (YPO0852)
- lotaustralin + H2O => (2R)-2-hydroxy-2-methylbutanenitrile + β-D-glucose (EC 3.2.1.21; RXN-9674)
   enzyme: beta-glucosidase, encoded by bglB (YPO2803)
   enzyme: glycosyl hydrolase, encoded by YPO0616
- α-maltose + H2O => 2 α-D-glucose (EC 3.2.1.20; RXN-2141)
   enzyme: maltodextrin glucosidase, encoded by malZ (YPO3200)
- H2O + maltose => β-D-glucose + α-D-glucose (EC 3.2.1.20; RXN-14349)
   enzyme: maltodextrin glucosidase, encoded by malZ (YPO3200)
- XXLG xyloglucan oligosaccharide + H2O => XXXG xyloglucan oligosaccharide + β-D-galactose (EC 3.2.1.23; RXN-12398)
   enzyme: beta-D-galactosidase, encoded by lacZ (YPO1654)
   enzyme: beta-galactosidase, encoded by bgaB (YPO0852)
- starch + H2O => maltose + glucose (EC 3.2.1.1; 3.2.1.1-RXN)
   enzyme: periplasmic alpha-amylase, encoded by malS (YPO4080)
- an N-acetyl-β-D-galactosalaminyl-[glycan] + H2O => a glycan + N-acetyl-β-D-galactosamine (EC 3.2.1.52; RXN-11622)
   enzyme: beta-hexosaminidase, encoded by ycfO (YPO1615)
- a β-D glucoside + H2O => a non glucosylated D-glucose acceptor + β-D-glucose (EC 3.2.1.21; 3.2.1.21-RXN)
   enzyme: glycosyl hydrolase, encoded by YPO0616
   enzyme: beta-glucosidase, encoded by bglB (YPO2803)
- a 1,4-α-D-glucan + n H2O => a 1,4-α-D-glucan + maltohexaose (EC 3.2.1.1; RXN0-5181)
   enzyme: periplasmic alpha-amylase, encoded by malS (YPO4080)
- H2O + maltose => 2 glucose (EC 3.2.1.20; RXN-14350)
   enzyme: maltodextrin glucosidase, encoded by malZ (YPO3200)
- an N-acetyl-β-D-hexosaminide + H2O => an N-acetyl-β-D-hexosamine + an alcohol (EC 3.2.1.52; 3.2.1.52-RXN)
   enzyme: beta-hexosaminidase, encoded by ycfO (YPO1615)
- cis-coumarinic acid-β-D-glucoside + H2O => coumarinate + β-D-glucose (EC 3.2.1.21; RXN-8036)
   enzyme: glycosyl hydrolase, encoded by YPO0616
   enzyme: beta-glucosidase, encoded by bglB (YPO2803)
- neolinustatin + H2O => lotaustralin + β-D-glucose (EC 3.2.1.21; RXN-13603)
   enzyme: glycosyl hydrolase, encoded by YPO0616
   enzyme: beta-glucosidase, encoded by bglB (YPO2803)
- arbutin-6-phosphate + H2O => β-D-glucose 6-phosphate + benzene-1,4-diol (EC 3.2.1.86; RXN0-5295)
   enzyme: 6-phospho-beta-glucosidase, encoded by bglA (YPO1254)
- β-D-cellobiose 6'-phosphate + H2O => β-D-glucose + β-D-glucose 6-phosphate (EC 3.2.1.86; 6-PHOSPHO-BETA-GLUCOSIDASE-RXN)
   enzyme: 6-phospho-beta-glucosidase, encoded by bglA (YPO1254)
- maltopentaose + H2O => maltotetraose + α-D-glucose (EC 3.2.1.20; RXN-14281)
   enzyme: maltodextrin glucosidase, encoded by malZ (YPO3200)
- a 1,4-α-D-glucan + n H2O => n 1,4-α-D-glucan (EC 3.2.1.1; ALPHA-AMYL-RXN)
   enzyme: periplasmic alpha-amylase, encoded by malS (YPO4080)
- β-D-cellobiose + H2O => 2 β-D-glucose (EC 3.2.1.21; RXN-10773)
   enzyme: glycosyl hydrolase, encoded by YPO0616
   enzyme: beta-glucosidase, encoded by bglB (YPO2803)
- a β-D-galactoside + H2O => a non galactosylated galactose acceptor + β-D-galactose (EC 3.2.1.23; 3.2.1.23-RXN)
   enzyme: beta-galactosidase, encoded by bgaB (YPO0852)
   enzyme: beta-D-galactosidase, encoded by lacZ (YPO1654)
- linamarin + H2O => acetone cyanohydrin + β-D-glucose (EC 3.2.1.21; RXN-5341)
   enzyme: glycosyl hydrolase, encoded by YPO0616
   enzyme: beta-glucosidase, encoded by bglB (YPO2803)
- methyl β-D-glucoside 6-phosphate + H2O => β-D-glucose 6-phosphate + methanol (EC 3.2.1.86; RXN0-6994)
   enzyme: 6-phospho-beta-glucosidase, encoded by bglA (YPO1254)
- a uracil in DNA + H2O <=> an apyrimidinic site in DNA + uracil (EC 3.2.2.27; RXN0-2584)
   enzyme: uracil-DNA glycosylase, encoded by ung (YPO2704)
- an α-D-galactoside + H2O => α-D-galactose + a non galactosylated galactose acceptor (EC 3.2.1.22; RXN-12088)
   enzyme: alpha-galactosidase, encoded by rafA (YPO1581)
- a ring-opened 7-methylguanine in DNA + H2O => 2,6-diamino-4-hydroxy-5-(N-methyl)formamidopyrimidine + an apurinic site within DNA (EC 3.2.2.23; 3.2.2.23-RXN)
   enzyme: formamidopyrimidine-DNA glycosylase, encoded by mutM (YPO0052)
